XMP biosynthesis via de novo pathway in Diaphorina citri

Class: Purine metabolism. Proteins placed by automatic annotation (unreviewed entries).

Other members. Genes: LOC103508286 (A0A1S3CZL5)
